Novobiocin biosynthesis - Parafrankia sp. EAN1pec
KEGG pathway fre00401
Organism: Parafrankia sp. EAN1pec (Prokaryotes > Bacteria > Actinomycetota > Parafrankia)
The steps and any description are KEGG's general ones. This genome's genes are matched to them by orthology.
Class: Metabolism > Biosynthesis of other secondary metabolites

## Reactions
  L-Tyrosine <=> 3-(4-Hydroxyphenyl)pyruvate. L-Tyrosine + 2-Oxoglutarate <=> 3-(4-Hydroxyphenyl)pyruvate + L-Glutamate (R00734, EC 2.6.1.1, 2.6.1.9). Catalysed by aspartate aminotransferase: Franean1_6064; histidinol-phosphate aminotransferase: Franean1_1917.
  Prephenate => 3-(4-Hydroxyphenyl)pyruvate. Prephenate + NAD+ <=> 3-(4-Hydroxyphenyl)pyruvate + CO2 + NADH + H+ (R01728, EC 1.3.1.12). Catalysed by prephenate dehydrogenase: Franean1_5060.
